# Cationic antimicrobial peptide (CAMP) resistance - eko
KEGG pathway eko01503
Organism: eko
Genes are placed on KEGG's reference pathway by orthology. The organism may not use every step.
Class: Human Diseases > Drug resistance: antimicrobial

Interactions and regulation (reference wiring, genes placed by orthology):
Key: -> activation, -| inhibition, => induced expression, =| repressed expression, --- binding, -+- dissociation, ..> indirect effect, -/- lost interaction, ... state change.
C18G peptide -> EKO11_2705 [phoQ]
EKO11_2705 [phoQ] -> EKO11_2704 [phoP]
EKO11_2704 [phoP] => EKO11_3243 [pagP]; EKO11_1511 [arnB]; EKO11_1510 [arnC]; EKO11_1509 [arnA]; EKO11_1508 [arnD]; EKO11_1507 [arnT]; EKO11_1506 [arnE]; EKO11_1505 [arnF]; EKO11_1504 [pmrD]
EKO11_1504 [pmrD] -> EKO11_4206 [basR]
EKO11_4206 [basR] => EKO11_1511 [arnB]; EKO11_1510 [arnC]; EKO11_1509 [arnA]; EKO11_1508 [arnD]; EKO11_1507 [arnT]; EKO11_1506 [arnE]; EKO11_1505 [arnF]; EKO11_4205 [eptA]
EKO11_4207 [basS] -> EKO11_4206 [basR]
EKO11_2556 [sapA] --- EKO11_2557 [sapB]
EKO11_2559 [sapD] --- EKO11_2557 [sapB]
EKO11_2560 [sapF] --- EKO11_2558 [sapC]
EKO11_3725 [cutF] -> EKO11_4445 [cpxA]
EKO11_4445 [cpxA] -> EKO11_4444 [cpxR]
EKO11_4444 [cpxR] => EKO11_1294 [amiABC]/EKO11_0924 [amiABC]/EKO11_4143 [amiABC]; EKO11_2721 [ldtA_B_C_E]; EKO11_3755 [degP]; EKO11_4504 [dsbA]; EKO11_0381 [PPIA]; EKO11_2285 [marA]
EKO11_2285 [marA] => EKO11_3384 [acrA]; EKO11_3385 [acrB]; EKO11_0683 [tolC]
EKO11_3384 [acrA] --- EKO11_3385 [acrB]
the complex of EKO11_3384 [acrA] + EKO11_3385 [acrB] --- EKO11_0683 [tolC]
EKO11_3737 [lpxA] -> KDO2-lipid A

Genes:
EKO11_2705: integral membrane sensor signal transduction histidine kinase [K07637; EC 2.7.13.3]
EKO11_2704: two component transcriptional regulator, winged helix family [K07660]
EKO11_0187: sulfatase [K12975; EC 2.7.8.42]
EKO11_3243: Antimicrobial peptide resistance and lipid A acylation PagP [K12973; EC 2.3.1.251]
EKO11_1511: DegT/DnrJ/EryC1/StrS aminotransferase [K07806; EC 2.6.1.87]
EKO11_1510: glycosyl transferase family 2 [K10012; EC 2.4.2.53]
EKO11_1509: NAD-dependent epimerase/dehydratase [K10011; EC 2.1.2.13, 1.1.1.305]
EKO11_1508: polysaccharide deacetylase [K13014; EC 3.5.1.-]
EKO11_1507: glycosyl transferase family 39 [K07264; EC 2.4.2.43]
EKO11_1506: protein of unknown function DUF6 transmembrane [K12962]
EKO11_1505: hypothetical protein [K12963]
EKO11_1504: polymyxin resistance protein B [K19238]
EKO11_4207: integral membrane sensor signal transduction histidine kinase [K07643; EC 2.7.13.3]
EKO11_4206: two component transcriptional regulator, winged helix family [K07771]
EKO11_4205: sulfatase [K03760; EC 2.7.8.43]
EKO11_2556: extracellular solute-binding protein family 5 [K19226]
EKO11_2557: binding-protein-dependent transport systems inner membrane component [K19227]
EKO11_2558: binding-protein-dependent transport systems inner membrane component [K19228]
EKO11_2559: oligopeptide/dipeptide ABC transporter, ATPase subunit [K19229]
EKO11_2560: ABC transporter related protein [K19230]
EKO11_3725: lipoprotein involved with copper homeostasis and adhesion [K06079]
EKO11_4445: integral membrane sensor signal transduction histidine kinase [K07640; EC 2.7.13.3]
EKO11_4444: two component transcriptional regulator, winged helix family [K07662]
EKO11_1294: cell wall hydrolase/autolysin [K01448; EC 3.5.1.28]
EKO11_0924: cell wall hydrolase/autolysin [K01448; EC 3.5.1.28]
EKO11_4143: cell wall hydrolase/autolysin [K01448; EC 3.5.1.28]
EKO11_2721: ErfK/YbiS/YcfS/YnhG family protein [K19236]
EKO11_3755: protease Do [K04771; EC 3.4.21.107]
EKO11_4504: DSBA oxidoreductase [K03673; EC 1.8.4.15]
EKO11_0381: Peptidylprolyl isomerase [K03767; EC 5.2.1.8]
EKO11_2285: transcriptional regulator, AraC family [K13632]
EKO11_3384: efflux transporter, RND family, MFP subunit [K03585]
EKO11_3385: transporter, hydrophobe/amphiphile efflux-1 (HAE1) family [K18138]
EKO11_0683: type I secretion outer membrane protein, TolC family [K12340]
EKO11_3737: acyl-(acyl-carrier-protein)--UDP-N-acetylglucosamine O-acyltransferase [K00677; EC 2.3.1.129]
